Organism: Duganella alba. Proteins placed by automatic annotation (unreviewed entries).

Sub-pathway: D-glyceraldehyde 3-phosphate and pyruvate from D-galactonate
Step 1 of 3: galactonate dehydratase (EC 4.2.1.6). Genes: dgoD (GJ697_05285, A0A6L5QBU3)
  D-galactonate = 2-dehydro-3-deoxy-D-galactonate + H2O [RHEA:18649]

Pathway: D-galactonate degradation (carbohydrate acid metabolism) in Duganella alba.
